Organism: Xanthomonas hyacinthi. Proteins placed by automatic annotation (unreviewed entries).

Sub-pathway: UDP from UMP (UMPK route)
Step 1 of 1: UMP kinase (EC 2.7.4.22). Genes: pyrH (XhyaCFBP1156_13100, A0A2S7EUY9)
  UMP + ATP = UDP + ADP [RHEA:24400]

Sub-pathway: CTP from UDP
Step 2 of 2: CTP synthase (glutamine hydrolyzing) (EC 6.3.4.2). Genes: pyrG (XhyaCFBP1156_04200, A0A2S7F212)
  UTP + L-glutamine + ATP + H2O = CTP + L-glutamate + ADP + phosphate + 2 H(+) [RHEA:26426]
  L-glutamine + H2O = L-glutamate + NH4(+) [RHEA:15889]
  UTP + NH4(+) + ATP = CTP + ADP + phosphate + 2 H(+) [RHEA:16597]

Pathway: CTP biosynthesis via de novo pathway (pyrimidine metabolism) in Xanthomonas hyacinthi.
